MapMan bin: Amino acid metabolism > aspartate group amino acid biosynthesis > aspartate-derived amino acids > methionine
Species: Manihot esculenta
Database: MapMan bin assignment (MapMan store resource 540)
Identifier: 4.2.2.6
Parent bin: Amino acid metabolism > aspartate group amino acid biosynthesis > aspartate-derived amino acids
Child terms with annotated genes: Amino acid metabolism > aspartate group amino acid biosynthesis > aspartate-derived amino acids > methionine > transsulfuration pathway (4); Amino acid metabolism > aspartate group amino acid biosynthesis > aspartate-derived amino acids > methionine > L-homocysteine S-methyltransferase activities (3); Amino acid metabolism > aspartate group amino acid biosynthesis > aspartate-derived amino acids > methionine > S-methylmethionine cycle (7); Amino acid metabolism > aspartate group amino acid biosynthesis > aspartate-derived amino acids > methionine > salvage pathway (11)

Amino acid metabolism > aspartate group amino acid biosynthesis > aspartate-derived amino acids > methionine > transsulfuration pathway (4):
- LOC110600032 (cystathionine beta-lyase, chloroplastic)
- LOC110630068 (cystathionine gamma-synthase 1, chloroplastic)
- LOC110622596 (cystathionine beta-lyase, chloroplastic)
- LOC110609102 (cystathionine gamma-synthase 1, chloroplastic)

Amino acid metabolism > aspartate group amino acid biosynthesis > aspartate-derived amino acids > methionine > L-homocysteine S-methyltransferase activities (3):
- LOC110620791 (5-methyltetrahydropteroyltriglutamate--homocysteine methyltransferase)
- LOC110622578 (5-methyltetrahydropteroyltriglutamate--homocysteine methyltransferase)
- LOC110613447 (5-methyltetrahydropteroyltriglutamate--homocysteine methyltransferase)

Amino acid metabolism > aspartate group amino acid biosynthesis > aspartate-derived amino acids > methionine > S-methylmethionine cycle (7):
LOC110617715, LOC110611553, LOC110619702, LOC110602523, LOC110631215, LOC110615622, LOC110624929

Amino acid metabolism > aspartate group amino acid biosynthesis > aspartate-derived amino acids > methionine > salvage pathway (11):
LOC110601905, LOC110604270, LOC110611776, LOC110611887, LOC110611925, LOC110613712, LOC110618588, LOC110619451, manes.13g145200, manes.15g032800, manes.s076500
